Organism: Formosa sediminum. Proteins placed by automatic annotation (unreviewed entries).

Sub-pathway: CoA from (R)-pantothenate
Step 1 of 5: pantothenate kinase (EC 2.7.1.33). Genes: coaX (FNB79_06280, A0A516GQE9)
  (R)-pantothenate + ATP = (R)-4'-phosphopantothenate + ADP + H(+) [RHEA:16373]
Step 3 of 5: phosphopantothenoylcysteine decarboxylase (EC 4.1.1.36); phosphopantothenate--cysteine ligase (CTP) (EC 6.3.2.5). Genes: coaBC (FNB79_17020, A0A516GVQ0)
  N-[(R)-4-phosphopantothenoyl]-L-cysteine + H(+) = (R)-4'-phosphopantetheine + CO2 [RHEA:16793]
  (R)-4'-phosphopantothenate + L-cysteine + CTP = N-[(R)-4-phosphopantothenoyl]-L-cysteine + CMP + diphosphate + H(+) [RHEA:19397]
Step 4 of 5: pantetheine-phosphate adenylyltransferase (EC 2.7.7.3). Genes: coaD (FNB79_07595, A0A516GQR8)
  (R)-4'-phosphopantetheine + ATP + H(+) = 3'-dephospho-CoA + diphosphate [RHEA:19801]
Step 5 of 5: dephospho-CoA kinase (EC 2.7.1.24). Genes: coaE (FNB79_16990, A0A516GVP0)
  3'-dephospho-CoA + ATP = ADP + CoA + H(+) [RHEA:18245]

Pathway: coenzyme A biosynthesis (cofactor biosynthesis) in Formosa sediminum.
